Organism: Salinimicrobium sediminis. Proteins placed by automatic annotation (unreviewed entries).

Sub-pathway: malonyl-CoA from acetyl-CoA
Step 1 of 1: biotin carboxylase (EC 6.3.4.14). Genes: SAMN06296241_0793 (A0A285X1T1)
  N(6)-biotinyl-L-lysyl-[protein] + hydrogencarbonate + ATP = N(6)-carboxybiotinyl-L-lysyl-[protein] + ADP + phosphate + H(+) [RHEA:13501]
Step 1 of 1: acetyl-CoA carboxytransferase (EC 2.1.3.15). Genes: accA (SAMN06296241_0009, A0A285WZK8), accD (SAMN06296241_0233, A0A285X016)
  N(6)-carboxybiotinyl-L-lysyl-[protein] + acetyl-CoA = N(6)-biotinyl-L-lysyl-[protein] + malonyl-CoA [RHEA:54728]

Not placed at a step:
Other members. Genes: SAMN06296241_2193 (A0A285X5N5)

Pathway: malonyl-CoA biosynthesis (lipid metabolism) in Salinimicrobium sediminis.
